A KEGG organism pathway
Organism: Xanthomonas prunicola (Prokaryotes > Bacteria > other Gammaproteobacteria > Xanthomonas)
Projected from a reference pathway through KEGG orthologs, so not all of it need apply to this organism.

Reaction sequence 1
Step 1: Pyruvate + Thiamin diphosphate => 2-(alpha-Hydroxyethyl)thiamine diphosphate. Pyruvate + Thiamin diphosphate <=> 2-(alpha-Hydroxyethyl)thiamine diphosphate + CO2 (R00014, EC 1.2.4.1). Catalysed by pyruvate dehydrogenase E1 component: aceE (MUG10_07390).
Step 2: 2-(alpha-Hydroxyethyl)thiamine diphosphate + Enzyme N6-(lipoyl)lysine <=> [Dihydrolipoyllysine-residue acetyltransferase] S-acetyldihydrolipoyllysine + Thiamin diphosphate (R03270, EC 1.2.4.1). Catalysed by pyruvate dehydrogenase E1 component: aceE.
Step 3: [Dihydrolipoyllysine-residue acetyltransferase] S-acetyldihydrolipoyllysine => Acetyl-CoA + Enzyme N6-(dihydrolipoyl)lysine. Acetyl-CoA + Enzyme N6-(dihydrolipoyl)lysine <=> CoA + [Dihydrolipoyllysine-residue acetyltransferase] S-acetyldihydrolipoyllysine (R02569, EC 2.3.1.12). Catalysed by pyruvate dehydrogenase E2 component (dihydrolipoyllysine-residue acetyltransferase): MUG10_13625.
  Alternative to steps 1-3: Pyruvate => Acetyl-CoA. Pyruvate + CoA + NAD+ <=> Acetyl-CoA + CO2 + NADH + H+ (R00209, EC 1.2.1.104). Catalysed by pyruvate dehydrogenase E1 component: aceE; dihydrolipoyl dehydrogenase: lpdA (MUG10_13635), lpdA (MUG10_01760); pyruvate dehydrogenase E2 component (dihydrolipoyllysine-residue acetyltransferase): MUG10_13625.
Step 4: Enzyme N6-(dihydrolipoyl)lysine <=> Enzyme N6-(lipoyl)lysine. Enzyme N6-(dihydrolipoyl)lysine + NAD+ <=> Enzyme N6-(lipoyl)lysine + NADH + H+ (R07618, EC 1.8.1.4). Catalysed by dihydrolipoyl dehydrogenase: lpdA.

Reaction sequence 2
Step 1: Octanoyl-[acp] => [Lipoyl-carrier protein E2]-N6-octanoyl-L-lysine. Octanoyl-[acp] + Lipoyl-carrier protein E2 <=> [Lipoyl-carrier protein E2]-N6-octanoyl-L-lysine + Acyl-carrier protein (R12427, EC 2.3.1.181). Catalysed by lipoyl(octanoyl) transferase: lipB (MUG10_06815).
Step 2: [Lipoyl-carrier protein E2]-N6-octanoyl-L-lysine => Enzyme N6-(dihydrolipoyl)lysine. [Lipoyl-carrier protein E2]-N6-octanoyl-L-lysine + [Fe-S] cluster scaffold protein carrying a [4Fe-4S]2+ cluster + 2 S-Adenosyl-L-methionine + 2 Reduced [2Fe-2S] ferredoxin + 8 H+ <=> Enzyme N6-(dihydrolipoyl)lysine + [Fe-S] cluster scaffold protein + 2 Hydrogen sulfide + 4 Fe2+ + 2 L-Methionine + 2 5'-Deoxyadenosine + 2 Oxidized [2Fe-2S] ferredoxin (R12423, EC 2.8.1.8). Catalysed by lipoyl synthase: lipA (MUG10_06810).
Step 3: From the substrate of step 1: Octanoyl-[acp] => [Glycine cleavage system H]-N6-octanoyl-L-lysine. Octanoyl-[acp] + Glycine cleavage system H <=> [Glycine cleavage system H]-N6-octanoyl-L-lysine + Acyl-carrier protein (R12428, EC 2.3.1.181). Catalysed by lipoyl(octanoyl) transferase: lipB.
Step 4: [Glycine cleavage system H]-N6-octanoyl-L-lysine => Dihydrolipoylprotein. [Glycine cleavage system H]-N6-octanoyl-L-lysine + [Fe-S] cluster scaffold protein carrying a [4Fe-4S]2+ cluster + 2 S-Adenosyl-L-methionine + 2 Reduced [2Fe-2S] ferredoxin + 8 H+ <=> Dihydrolipoylprotein + [Fe-S] cluster scaffold protein + 2 Hydrogen sulfide + 4 Fe2+ + 2 L-Methionine + 2 5'-Deoxyadenosine + 2 Oxidized [2Fe-2S] ferredoxin (R12424, EC 2.8.1.8). Catalysed by lipoyl synthase: lipA.

Reaction sequence 3 (genes listed for only part of it)
Step 1: Glycine + Lipoylprotein => [Protein]-S8-aminomethyldihydrolipoyllysine + CO2. Reaction R03425. No gene is listed for this step.
Step 2: [Protein]-S8-aminomethyldihydrolipoyllysine + Tetrahydrofolate <=> Dihydrolipoylprotein + 5,10-Methylenetetrahydrofolate + Ammonia (R04125, EC 2.1.2.10). Catalysed by glycine cleavage system T protein (aminomethyltransferase): gcvT (MUG10_16555).
Step 3: Dihydrolipoylprotein <=> Lipoylprotein. Dihydrolipoylprotein + NAD+ <=> Lipoylprotein + NADH + H+ (R03815, EC 1.8.1.4). Catalysed by dihydrolipoyl dehydrogenase: lpdA.
Step 4: From the substrate of step 2: Glycine + Tetrahydrofolate => Ammonia + 5,10-Methylenetetrahydrofolate. Glycine + Tetrahydrofolate + NAD+ <=> 5,10-Methylenetetrahydrofolate + Ammonia + CO2 + NADH + H+ (R01221, EC 1.4.1.27). Catalysed by dihydrolipoyl dehydrogenase: lpdA; glycine cleavage system T protein (aminomethyltransferase): gcvT; glycine cleavage system H protein: gcvH (MUG10_16560).

Further reactions
  Links Enzyme N6-(dihydrolipoyl)lysine + 2-Methylpropanoyl-CoA and [Dihydrolipoyllysine-residue (2-methylpropanoyl)transferase] S-(2-methylpropanoyl)dihydrolipoyllysine. 2-Methylpropanoyl-CoA + Enzyme N6-(dihydrolipoyl)lysine <=> CoA + [Dihydrolipoyllysine-residue (2-methylpropanoyl)transferase] S-(2-methylpropanoyl)dihydrolipoyllysine (R02662, EC 2.3.1.168). Catalysed by 2-oxoisovalerate dehydrogenase E2 component (dihydrolipoyl transacylase): MUG10_08050.
  Links Enzyme N6-(dihydrolipoyl)lysine + (S)-2-Methylbutanoyl-CoA and [Dihydrolipoyllysine-residue (2-methylpropanoyl)transferase] S-(2-methylbutanoyl)dihydrolipoyllysine. (S)-2-Methylbutanoyl-CoA + Enzyme N6-(dihydrolipoyl)lysine <=> CoA + [Dihydrolipoyllysine-residue (2-methylpropanoyl)transferase] S-(2-methylbutanoyl)dihydrolipoyllysine (R03174, EC 2.3.1.168). Catalysed by 2-oxoisovalerate dehydrogenase E2 component (dihydrolipoyl transacylase): MUG10_08050.
  Links Enzyme N6-(dihydrolipoyl)lysine + 3-Methylbutanoyl-CoA and [Dihydrolipoyllysine-residue (2-methylpropanoyl)transferase] S-(3-methylbutanoyl)dihydrolipoyllysine. 3-Methylbutanoyl-CoA + Enzyme N6-(dihydrolipoyl)lysine <=> CoA + [Dihydrolipoyllysine-residue (2-methylpropanoyl)transferase] S-(3-methylbutanoyl)dihydrolipoyllysine (R04097, EC 2.3.1.168). Catalysed by 2-oxoisovalerate dehydrogenase E2 component (dihydrolipoyl transacylase): MUG10_08050.
  2-Oxoglutarate + Thiamin diphosphate => 3-Carboxy-1-hydroxypropyl-ThPP. 2-Oxoglutarate + Thiamin diphosphate <=> 3-Carboxy-1-hydroxypropyl-ThPP + CO2 (R00621, EC 1.2.4.2). Catalysed by 2-oxoglutarate dehydrogenase E1 component: MUG10_01750.
  3-Carboxy-1-hydroxypropyl-ThPP + Enzyme N6-(lipoyl)lysine <=> [Dihydrolipoyllysine-residue succinyltransferase] S-succinyldihydrolipoyllysine + Thiamin diphosphate (R03316, EC 1.2.4.2). Catalysed by 2-oxoglutarate dehydrogenase E1 component: MUG10_01750.
  Links Thiamin diphosphate + 3-Methyl-2-oxobutanoic acid and 2-Methyl-1-hydroxypropyl-ThPP. 3-Methyl-2-oxobutanoic acid + Thiamin diphosphate <=> 2-Methyl-1-hydroxypropyl-ThPP + CO2 (R07599, EC 1.2.4.4). Catalysed by 2-oxoisovalerate dehydrogenase E1 component subunit alpha: pdhA (MUG10_08035); 2-oxoisovalerate dehydrogenase E1 component subunit beta: MUG10_08040.
  Links 2-Methyl-1-hydroxypropyl-ThPP + Enzyme N6-(lipoyl)lysine and Thiamin diphosphate + [Dihydrolipoyllysine-residue (2-methylpropanoyl)transferase] S-(2-methylpropanoyl)dihydrolipoyllysine. 2-Methyl-1-hydroxypropyl-ThPP + Enzyme N6-(lipoyl)lysine <=> [Dihydrolipoyllysine-residue (2-methylpropanoyl)transferase] S-(2-methylpropanoyl)dihydrolipoyllysine + Thiamin diphosphate (R07600, EC 1.2.4.4). Catalysed by 2-oxoisovalerate dehydrogenase E1 component subunit alpha: pdhA; 2-oxoisovalerate dehydrogenase E1 component subunit beta: MUG10_08040.
  Links Thiamin diphosphate + 4-Methyl-2-oxopentanoate and 3-Methyl-1-hydroxybutyl-ThPP. 4-Methyl-2-oxopentanoate + Thiamin diphosphate <=> 3-Methyl-1-hydroxybutyl-ThPP + CO2 (R07601, EC 1.2.4.4). Catalysed by 2-oxoisovalerate dehydrogenase E1 component subunit alpha: pdhA; 2-oxoisovalerate dehydrogenase E1 component subunit beta: MUG10_08040.
  Links 3-Methyl-1-hydroxybutyl-ThPP + Enzyme N6-(lipoyl)lysine and Thiamin diphosphate + [Dihydrolipoyllysine-residue (2-methylpropanoyl)transferase] S-(3-methylbutanoyl)dihydrolipoyllysine. 3-Methyl-1-hydroxybutyl-ThPP + Enzyme N6-(lipoyl)lysine <=> [Dihydrolipoyllysine-residue (2-methylpropanoyl)transferase] S-(3-methylbutanoyl)dihydrolipoyllysine + Thiamin diphosphate (R07602, EC 1.2.4.4). Catalysed by 2-oxoisovalerate dehydrogenase E1 component subunit alpha: pdhA; 2-oxoisovalerate dehydrogenase E1 component subunit beta: MUG10_08040.
  Links Thiamin diphosphate + (S)-3-Methyl-2-oxopentanoic acid and 2-Methyl-1-hydroxybutyl-ThPP. (S)-3-Methyl-2-oxopentanoic acid + Thiamin diphosphate <=> 2-Methyl-1-hydroxybutyl-ThPP + CO2 (R07603, EC 1.2.4.4). Catalysed by 2-oxoisovalerate dehydrogenase E1 component subunit alpha: pdhA; 2-oxoisovalerate dehydrogenase E1 component subunit beta: MUG10_08040.
  Links 2-Methyl-1-hydroxybutyl-ThPP + Enzyme N6-(lipoyl)lysine and Thiamin diphosphate + [Dihydrolipoyllysine-residue (2-methylpropanoyl)transferase] S-(2-methylbutanoyl)dihydrolipoyllysine. 2-Methyl-1-hydroxybutyl-ThPP + Enzyme N6-(lipoyl)lysine <=> [Dihydrolipoyllysine-residue (2-methylpropanoyl)transferase] S-(2-methylbutanoyl)dihydrolipoyllysine + Thiamin diphosphate (R07604, EC 1.2.4.4). Catalysed by 2-oxoisovalerate dehydrogenase E1 component subunit alpha: pdhA; 2-oxoisovalerate dehydrogenase E1 component subunit beta: MUG10_08040.
  [Dihydrolipoyllysine-residue succinyltransferase] S-glutaryldihydrolipoyllysine => Enzyme N6-(dihydrolipoyl)lysine + Glutaryl-CoA. Glutaryl-CoA + Enzyme N6-(dihydrolipoyl)lysine <=> CoA + [Dihydrolipoyllysine-residue succinyltransferase] S-glutaryldihydrolipoyllysine (R02571, EC 2.3.1.61). Catalysed by 2-oxoglutarate dehydrogenase E2 component (dihydrolipoamide succinyltransferase): sucB (MUG10_01755).
  [Dihydrolipoyllysine-residue succinyltransferase] S-succinyldihydrolipoyllysine => Succinyl-CoA + Enzyme N6-(dihydrolipoyl)lysine. Succinyl-CoA + Enzyme N6-(dihydrolipoyl)lysine <=> CoA + [Dihydrolipoyllysine-residue succinyltransferase] S-succinyldihydrolipoyllysine (R02570, EC 2.3.1.61). Catalysed by 2-oxoglutarate dehydrogenase E2 component (dihydrolipoamide succinyltransferase): sucB.

This pathway is Lipoic acid metabolism - Xanthomonas prunicola.
KEGG pathway xpr00785
Class: Metabolism > Metabolism of cofactors and vitamins

Modules complete in this genome
  Pyruvate oxidation, pyruvate => acetyl-CoA (M00307)
  Lipoic acid biosynthesis, plants and bacteria, octanoyl-ACP => dihydrolipoyl-E2/H (M00881)
